Organism: Fragaria vesca
Source: MapMan bin assignment (PLAZA 5.0)

Genes assigned to this bin (2):
- FvH4_1g28630
- FvH4_7g20980

MapMan bin: RNA processing > pre-mRNA splicing > U2-type-intron-specific major spliceosome > U2 small nuclear ribonucleoprotein particle (snRNP) > splicing factor 3B complex > component SF3B3
Identifier: 16.2.1.2.4.3
Parent bin: RNA processing > pre-mRNA splicing > U2-type-intron-specific major spliceosome > U2 small nuclear ribonucleoprotein particle (snRNP) > splicing factor 3B complex
